Organism: Arabidopsis thaliana
Source: MapMan bin assignment (Mercator4 X4, Ensembl Plants 39)

Cell wall (6):
- ATBFRUCT1 (Glycosyl hydrolases family 32 protein)
- CWINV2 (cell wall invertase 2)
- cwINV4 (cell wall invertase 4)
- CWINV5 (cell wall invertase 5)
- cwINV6 (6-&1-fructan exohydrolase)
- FRUCT5 (beta-fructofuranosidase 5)

Vacuolar (2):
AT1G62660 ATBETAFRUCT4

MapMan bin: Carbohydrate metabolism > sucrose metabolism > degradation > invertase activities
Identifier: 3.1.4.1
Parent bin: Carbohydrate metabolism > sucrose metabolism > degradation
Child terms with annotated genes: Carbohydrate metabolism > sucrose metabolism > degradation > invertase activities > cell wall invertase (6); Carbohydrate metabolism > sucrose metabolism > degradation > invertase activities > vacuolar invertase (2)
